A KEGG organism pathway
Organism: Myotis brandtii (Brandt's bat) (Eukaryotes > Animals > Mammals > Chiroptera)
Genes are placed on KEGG's reference pathway by orthology. The organism may not use every step.

## Interactions and regulation (reference wiring, genes placed by orthology)
  Key: -> activation, -| inhibition, => induced expression, =| repressed expression, --- binding, -+- dissociation, ..> indirect effect, -/- lost interaction, ... state change.
  HIF1A => CD274
  EGF -> EGFR
  EGFR -> HRAS/KRAS/NRAS; PIK3CB group (PIK3CB, PIK3CD, PIK3CA, PIK3R3, PIK3R2, PIK3R1)
  PIK3CB group -> Phosphatidylinositol-3,4,5-trisphosphate
  Phosphatidylinositol-3,4,5-trisphosphate -> AKT3/AKT2/AKT1
  AKT3/AKT2/AKT1 -> CHUK/IKBKB/IKBKG (phosphorylation)
  AKT3/AKT2/AKT1 -> MTOR (indirect effect)
  MTOR -> RPS6KB2/RPS6KB1 (phosphorylation)
  CHUK/IKBKB/IKBKG phosphorylates NFKBIB/NFKBIA/NFKBIE
  NFKBIB/NFKBIA/NFKBIE -+- NFKB1/RELA
  NFKB1/RELA => CD274
  HRAS/KRAS/NRAS -> RAF1
  RAF1 -> MAP2K1/MAP2K2 (phosphorylation)
  MAP2K1/MAP2K2 -> MAPK3/MAPK1 (phosphorylation)
  MAPK3/MAPK1 -> FOS/JUN
  FOS/JUN => CD274
  EML4/ALK/102263072 [ALK] -> HRAS/KRAS/NRAS; PIK3CB group
  PTEN -/- Phosphatidylinositol-3,4,5-trisphosphate
  IFNG -> IFNGR1/IFNGR2
  IFNGR1/IFNGR2 -> HRAS/KRAS/NRAS; PIK3CB group; JAK1/JAK2
  JAK1/JAK2 -> STAT1/STAT3 (phosphorylation)
  STAT1/STAT3 => CD274
  TLR2/TLR4/TLR9 -> the complex of MYD88 + TIRAP; the complex of TICAM1 + TICAM2
  the complex of MYD88 + TIRAP -> TRAF6 (indirect effect)
  TRAF6 -> MAP2K1/MAP2K2 (indirect effect)
  MAPK3/MAPK1 -> NFATC1/NFATC2/NFATC3
  NFATC1/NFATC2/NFATC3 => CD274
  the complex of TICAM1 + TICAM2 -> CHUK/IKBKB/IKBKG (indirect effect)
  NFKB1/RELA -+- NFKBIB/NFKBIA/NFKBIE
  CD274 -> PDCD1
  PDCD1 --- PTPN6/PTPN11
  PTPN6/PTPN11 => BATF3/BATF/BATF2 (indirect effect)
  PTPN6/PTPN11 -| CSNK2A1/CSNK2A2/CSNK2B (indirect effect)
  PTPN6/PTPN11 -| PRKCQ
  PTPN6/PTPN11 -| PIK3CB group; ZAP70; MAPK3/MAPK1 (dephosphorylation)
  CSNK2A1/CSNK2A2/CSNK2B -| PTEN
  PTEN -| Phosphatidylinositol-3,4,5-trisphosphate (dephosphorylation)
  ZAP70 -> LAT (phosphorylation)
  LAT --- PLCG1
  PLCG1 -> D-myo-Inositol 1,4,5-trisphosphate; Diacylglycerol
  Diacylglycerol -> RASGRP1
  RASGRP1 -> HRAS/KRAS/NRAS
  MAPK3/MAPK1 -> FOS/JUN (phosphorylation)
  AKT3/AKT2/AKT1 -> JUN
  JUN -> FOS/JUN
  PRKCQ -> NFKB1/RELA
  CD4 --- LCK
  LCK -> ZAP70 (phosphorylation)
  CD247 -> PIK3CB group (indirect effect)
  CD247 -> MAP3K3
  MAP3K3 -> MAP2K3; MAP2K6 (phosphorylation)
  MAP2K6 -> MAPK12 group (MAPK12, MAPK14, MAPK11, MAPK13) (phosphorylation)
  MAP2K3 -> MAPK12 group (phosphorylation)
  Calcium cation -> PPP3CC group (PPP3CC, PPP3CB, PPP3CA, PPP3R1, PPP3R2); RASGRP1
  PPP3CC group -> NFATC2/NFATC1/NFATC3 (dephosphorylation)
  CD28 -> PIK3CB group; PRKCQ

## Genes
  HIF1A (102245337): hypoxia inducible factor 1 alpha subunit [K08268]
  EGF (102264252): epidermal growth factor [K04357]
  EGFR (102257758): epidermal growth factor receptor [K04361; EC 2.7.10.1]
  HRAS (102263667): HRas proto-oncogene, GTPase [K02833]
  KRAS (102244940): KRAS proto-oncogene, GTPase [K07827]
  NRAS (102247606): neuroblastoma RAS viral oncogene homolog [K07828]
  RAF1 (102254003): Raf-1 proto-oncogene, serine/threonine kinase [K04366; EC 2.7.11.1]
  MAP2K1 (102240696): mitogen-activated protein kinase kinase 1 [K04368; EC 2.7.12.2]
  MAP2K2 (102245571): mitogen-activated protein kinase kinase 2 [K04369; EC 2.7.12.2]
  MAPK3 (102255250): mitogen-activated protein kinase 3 [K04371; EC 2.7.11.24]
  MAPK1 (102245641): mitogen-activated protein kinase 1 [K04371; EC 2.7.11.24]
  FOS (102246307): Fos proto-oncogene, AP-1 transcription factor subunit [K04379]
  JUN (102260808): Jun proto-oncogene, AP-1 transcription factor subunit [K04448]
  EML4 (102256074): echinoderm microtubule associated protein like 4 [K15420]
  102263072: ALK tyrosine kinase receptor-like [K05119; EC 2.7.10.1]
  ALK (102242645): anaplastic lymphoma receptor tyrosine kinase [K05119; EC 2.7.10.1]
  PIK3R3 (102258430): phosphoinositide-3-kinase regulatory subunit 3 [K02649]
  PIK3R2 (102253405): phosphoinositide-3-kinase regulatory subunit 2 [K02649]
  PIK3R1 (102242302): phosphoinositide-3-kinase regulatory subunit 1 [K02649]
  PIK3CB (102260487): phosphatidylinositol-4,5-bisphosphate 3-kinase catalytic subunit beta [K00922; EC 2.7.1.153]
  PIK3CD (102252921): phosphatidylinositol-4,5-bisphosphate 3-kinase catalytic subunit delta [K00922; EC 2.7.1.153]
  PIK3CA (102239669): phosphatidylinositol-4,5-bisphosphate 3-kinase catalytic subunit alpha [K00922; EC 2.7.1.153]
  PTEN (102257838): phosphatase and tensin homolog [K01110; EC 3.1.3.16, 3.1.3.48, 3.1.3.67]
  AKT3 (102254864): AKT serine/threonine kinase 3 [K04456; EC 2.7.11.1]
  AKT2 (102254191): AKT serine/threonine kinase 2 [K04456; EC 2.7.11.1]
  AKT1 (102251050): RAC-alpha serine/threonine-protein kinase [K04456; EC 2.7.11.1]
  MTOR (102241670): mechanistic target of rapamycin [K07203; EC 2.7.11.1]
  RPS6KB2 (102245108): ribosomal protein S6 kinase B2 [K04688; EC 2.7.11.1]
  RPS6KB1 (102253735): ribosomal protein S6 kinase B1 [K04688; EC 2.7.11.1]
  CHUK (102261467): conserved helix-loop-helix ubiquitous kinase [K04467; EC 2.7.11.10]
  IKBKB (102261405): inhibitor of nuclear factor kappa B kinase subunit beta [K07209; EC 2.7.11.10]
  IKBKG (102252013): inhibitor of nuclear factor kappa B kinase subunit gamma [K07210]
  NFKBIA (102256580): NFKB inhibitor alpha [K04734]
  NFKBIB (102261181): NFKB inhibitor beta [K02581]
  NFKBIE (102253454): NFKB inhibitor epsilon [K05872]
  NFKB1 (102255251): nuclear factor kappa B subunit 1 [K02580]
  RELA (102263790): RELA proto-oncogene, NF-kB subunit [K04735]
  IFNG (102254028): interferon gamma [K04687]
  IFNGR1 (102258073): interferon gamma receptor 1 [K05132]
  IFNGR2 (102260069): interferon gamma receptor 2 [K05133]
  JAK1 (102260801): Janus kinase 1 [K11217; EC 2.7.10.2]
  JAK2 (102253056): Janus kinase 2 [K04447; EC 2.7.10.2]
  STAT1 (102243651): signal transducer and activator of transcription 1 [K11220]
  STAT3 (102239853): signal transducer and activator of transcription 3 [K04692]
  TLR2 (102256005): toll like receptor 2 [K10159]
  TLR4 (102253644): toll like receptor 4 [K10160]
  TLR9 (106724015): toll like receptor 9 [K10161]
  TIRAP (102260812): TIR domain containing adaptor protein [K05403]
  MYD88 (102247438): myeloid differentiation primary response 88 [K04729]
  TRAF6 (102250946): TNF receptor associated factor 6 [K03175; EC 2.3.2.27]
  NFATC1 (102245976): nuclear factor of activated T-cells 1 [K04446]
  NFATC2 (102246844): nuclear factor of activated T-cells 2 [K17332]
  NFATC3 (102249455): nuclear factor of activated T-cells 3 [K17333]
  TICAM1 (102242611): toll like receptor adaptor molecule 1 [K05842]
  TICAM2 (102241379): toll like receptor adaptor molecule 2 [K05409]
  CD274 (102254061): CD274 molecule [K06745]
  PDCD1 (102260940): programmed cell death 1 [K06744]
  PTPN6 (102256821): protein tyrosine phosphatase, non-receptor type 6 [K05697; EC 3.1.3.48]
  PTPN11 (102251345): protein tyrosine phosphatase, non-receptor type 11 [K07293; EC 3.1.3.48]
  BATF3 (102246426): basic leucine zipper ATF-like transcription factor 3 [K09034]
  BATF (102247723): basic leucine zipper ATF-like transcription factor [K09034]
  BATF2 (102245004): basic leucine zipper ATF-like transcription factor 2 [K09034]
  CSNK2A1 (102252710): casein kinase 2 alpha 1 [K03097; EC 2.7.11.1]
  CSNK2A2 (102247763): casein kinase 2 alpha 2 [K03097; EC 2.7.11.1]
  CSNK2B (102243592): casein kinase 2 beta [K03115]
  CD4 (102262721): CD4 molecule [K06454]
  LCK (102242493): LCK proto-oncogene, Src family tyrosine kinase [K05856; EC 2.7.10.2]
  CD3E (102240865): CD3e molecule [K06451]
  CD3G (102240258): CD3g molecule [K06452]
  CD247 (102256861): CD247 molecule [K06453]
  CD3D (102240563): CD3d molecule [K06450]
  ZAP70 (102259670): zeta-chain (TCR) associated protein kinase 70kDa [K07360; EC 2.7.10.2]
  MAP3K3 (102242308): mitogen-activated protein kinase kinase kinase 3 [K04421; EC 2.7.11.25]
  MAP2K3 (102259712): mitogen-activated protein kinase kinase 3 [K04432; EC 2.7.12.2]
  MAP2K6 (102246913): mitogen-activated protein kinase kinase 6 [K04433; EC 2.7.12.2]
  MAPK12 (102254628): mitogen-activated protein kinase 12 [K04441; EC 2.7.11.24]
  MAPK14 (102248097): mitogen-activated protein kinase 14 [K04441; EC 2.7.11.24]
  MAPK11 (102254920): mitogen-activated protein kinase 11 [K04441; EC 2.7.11.24]
  MAPK13 (106723559): mitogen-activated protein kinase 13 [K04441; EC 2.7.11.24]
  LAT (102261789): linker for activation of T-cells [K07362]
  PLCG1 (102248243): phospholipase C gamma 1 [K01116; EC 3.1.4.11]
  PPP3CC (102264111): protein phosphatase 3 catalytic subunit gamma [K04348; EC 3.1.3.16]
  PPP3CB (102251300): protein phosphatase 3 catalytic subunit beta [K04348; EC 3.1.3.16]
  PPP3CA (102245752): protein phosphatase 3 catalytic subunit alpha [K04348; EC 3.1.3.16]
  PPP3R1 (102250711): protein phosphatase 3 regulatory subunit B, alpha [K06268]
  PPP3R2 (102247129): protein phosphatase 3 regulatory subunit B, beta [K06268]
  RASGRP1 (102262016): RAS guanyl releasing protein 1 [K04350]
  CD28 (102239113): CD28 molecule [K06470]
  PRKCQ (102242050): protein kinase C theta [K18052; EC 2.7.11.13]

## Compounds on the reference map, across all species
Calcium cation; Diacylglycerol; D-myo-Inositol 1,4,5-trisphosphate; Phosphatidylinositol-3,4,5-trisphosphate

The pathway described above: PD-L1 expression and PD-1 checkpoint pathway in cancer - Myotis brandtii (Brandt's bat)
KEGG pathway myb05235
Class: Human Diseases > Cancer: overview

Programmed cell death 1 (PD1) and its ligand (PDL1) are key regulatory physiological immune checkpoints that maintain self-tolerance in the organism by regulating the degree of activation of T and B  cells amongst other immune cell types. In solid tumors, the PD-1/PD-L1 inhibitory pathway can be (mis-)used to silence the immune system by increasing the expression of PD-L1 on the tumor cell surface. Up-regulation of PD-L1 is caused by activation of pro-survival pathways MAPK and PI3K/Akt as well as transcriptional factors HIF-1, STAT3 and NF-kappa B. The MAPK and PI3K signalling pathways are activated by gene mutations and growth factors. PD-L1 on tumor cells may then engage the PD-1 receptors resulting in suppression of T-cell mediated immune response. Therapeutic antibodies blocking the PD-1/PD-L1 pathway by targeting PD-L1 or PD-1 are highly effective in rescuing T cell anti-tumor effector functions.

## Related pathways
  MAPK signaling pathway; Calcium signaling pathway; HIF-1 signaling pathway; PI3K-Akt signaling pathway; Cell adhesion molecules; Toll-like receptor signaling pathway; T cell receptor signaling pathway
